# Cell wall organisation > hemicellulose > xylan

Organism: Musa acuminata
Source: MapMan bin assignment (PLAZA 5.0)

Cell wall organisation > hemicellulose > xylan > biosynthesis (56):
Ma07_g26630, Ma10_g20100, Ma10_g25290, Ma11_g01830, Ma02_g24240, Ma07_g24880, Ma08_g13130, Ma06_g31930, Ma09_g04290, Ma11_g00410, Ma11_g22970, Ma05_g14630, Ma11_g21240, Ma02_g16300, Ma02_g24680, Ma11_g05090, Ma10_g05370, Ma11_g17920, Ma01_g09240, Ma08_g01790, Ma06_g11610, Ma04_g28660, Ma08_g21850, Ma02_g01670, Ma08_g19860,
Ma11_g19010, Ma10_g04340, Ma07_g03120, Ma03_g19420, Ma04_g15870, Ma06_g36530, Ma05_g30740, Ma11_g23560, Ma06_g19880, Ma07_g11840, Ma05_g12220, Ma10_g29620, Ma03_g18360, Ma03_g01640, Ma08_g05850, Ma08_g10190, Ma04_g30890, Ma09_g10990, Ma08_g32960, Ma05_g11960, Ma01_g22020, Ma04_g26890, Ma04_g21450, Ma08_g29890, Ma09_g26920,
Ma03_g12800, Ma08_g09490, Ma06_g09750, Ma03_g20560, Ma04_g27490, Ma07_g19790

Cell wall organisation > hemicellulose > xylan > modification and degradation (31):
Ma01_g06620, Ma01_g07430, Ma01_g17830, Ma02_g17210, Ma03_g09800, Ma03_g25610, Ma04_g17330, Ma04_g19170, Ma04_g19340, Ma05_g07090, Ma05_g08190, Ma05_g14150, Ma05_g30540, Ma06_g17270, Ma06_g18860, Ma06_g28870, Ma06_g31870, Ma06_g34200, Ma06_g37560, Ma07_g15460, Ma07_g15470, Ma08_g10560, Ma08_g21920, Ma08_g29650, Ma09_g07740,
Ma09_g09420, Ma10_g04280, Ma10_g06250, Ma10_g23040, Ma11_g22090, Ma11_g23070

Identifier: 21.2.2
Parent bin: Cell wall organisation > hemicellulose
Child terms with annotated genes: Cell wall organisation > hemicellulose > xylan > biosynthesis (56); Cell wall organisation > hemicellulose > xylan > modification and degradation (31)
